Malonyl-CoA biosynthesis in Oikopleura dioica

Class: Lipid metabolism. Proteins placed by automatic annotation (unreviewed entries).

Sub-pathway: malonyl-CoA from acetyl-CoA
Step 1 of 1: biotin carboxylase (EC 6.3.4.14); acetyl-CoA carboxylase (EC 6.4.1.2). Genes: GSOID_T00001202001 (E4X484)
  N(6)-biotinyl-L-lysyl-[protein] + hydrogencarbonate + ATP = N(6)-carboxybiotinyl-L-lysyl-[protein] + ADP + phosphate + H(+) [RHEA:13501]
  hydrogencarbonate + acetyl-CoA + ATP = malonyl-CoA + ADP + phosphate + H(+) [RHEA:11308]
